Organism: Allochromatium warmingii. Proteins placed by automatic annotation (unreviewed entries).

Member: molybdopterin synthase (EC 2.8.1.12). Genes: SAMN05421644_1063 (A0A1H3CGB8)
  2 [molybdopterin-synthase sulfur-carrier protein]-C-terminal-Gly-aminoethanethioate + cyclic pyranopterin phosphate + H2O = molybdopterin + 2 [molybdopterin-synthase sulfur-carrier protein]-C-terminal Gly-Gly + 2 H(+) [RHEA:26333]
Member: molybdopterin molybdotransferase (EC 2.10.1.1). Genes: SAMN05421644_10875 (A0A1H3DD41)
  adenylyl-molybdopterin + molybdate = Mo-molybdopterin + AMP + H(+) [RHEA:35047]
Member: GTP 3',8-cyclase (EC 4.1.99.22). Genes: moaA (SAMN05421644_11512, A0A1H3EYS6)
  GTP + AH2 + S-adenosyl-L-methionine = (8S)-3',8-cyclo-7,8-dihydroguanosine 5'-triphosphate + 5'-deoxyadenosine + L-methionine + A + H(+) [RHEA:49576]
Member: cyclic pyranopterin monophosphate synthase (EC 4.6.1.17). Genes: moaC (SAMN05421644_12435, A0A1H3GEB8)
  (8S)-3',8-cyclo-7,8-dihydroguanosine 5'-triphosphate = cyclic pyranopterin phosphate + diphosphate [RHEA:49580]
Other members. Genes: SAMN05421644_10876 (A0A1H3DD30)

Pathway: molybdopterin biosynthesis (cofactor biosynthesis) in Allochromatium warmingii.
